7,8-dihydroneopterin triphosphate biosynthesis in Pseudooctadecabacter jejudonensis

Class: Cofactor biosynthesis. Proteins placed by automatic annotation (unreviewed entries).

Sub-pathway: 7,8-dihydroneopterin triphosphate from GTP
Step 1 of 1: GTP cyclohydrolase I (EC 3.5.4.16). Genes: folE2 (PSJ8397_00874, A0A1Y5RNY1)
  GTP + H2O = 7,8-dihydroneopterin 3'-triphosphate + formate + H(+) [RHEA:17473]
